# Ubiquitin-like modifier-activating enzyme 1 with ATP (Ubiquitin-like modifier-activating enzyme 1, Uba1, UniProt Q5U300)

Organism: Rattus norvegicus
Cofactors: Adenosine triphosphate
EC: 6.2.1.45

## Function
Catalyzes the first step in ubiquitin conjugation to mark cellular proteins for degradation through the ubiquitin-proteasome system. Activates ubiquitin by first adenylating its C-terminal glycine residue with ATP, and thereafter linking this residue to the side chain of a cysteine residue in E1, yielding a ubiquitin-E1 thioester and free AMP. Essential for the formation of radiation-induced foci, timely DNA repair and for response to replication stress. Promotes the recruitment of TP53BP1 and BRCA1 at DNA damage sites.

## Reactions it takes part in
Ubiquitin-like modifier-activating enzyme 1 with ATP => Adenosine monophosphate

## Regulation
Ubiquitin-like modifier-activating enzyme 1 with ATP activates (+) Ubiquitin Complex